PRPP biosynthesis I

Organism: Manihot esculenta
Source: Plant Reactome R-MES-1119278

Inferred computationally, by protein orthology, from the curated rice pathway; names of forms and residue numbers follow that pathway's proteins.

Parent pathway: Nucleotide metabolism

Steps:

(1) ribose-phosphate diphosphokinase
ATP + R5P → AMP + PRPP
Compartment: cytosol
Enzyme or catalyst: ribose phosphate diphosphokinase, ribose phosphate diphosphokinase activity (EC 2.7.6.1)
Where:
  R5P = D-ribofuranose 5-phosphate(2-)
  PRPP = 5-O-phosphonato-alpha-D-ribofuranosyl diphosphate(5-)
  ribose phosphate diphosphokinase = any of LOC110627297, LOC110615715, LOC110609344

Members (3): LOC110609344, LOC110615715, LOC110627297